Organism: Vaccinium macrocarpon
Source: MapMan bin assignment (PLAZA 5.0)

Genes assigned to this bin (3):
- vmacro18169
- vmacro23345
- vmacro22843

MapMan bin: External stimuli response > symbiont > symbiosis signalling pathway > transcription factor (ERN1)
Identifier: 26.10.1.7
Parent bin: External stimuli response > symbiont > symbiosis signalling pathway
